Glycosphingolipid biosynthesis - lacto and neolacto series - Rhodamnia argentea (silver malletwood)
KEGG pathway rarg00601
Organism: Rhodamnia argentea (silver malletwood) (Eukaryotes > Plants > Eudicots > Myrtle family)
Projected from a reference pathway through KEGG orthologs, so not all of it need apply to this organism.
Class: Metabolism > Glycan biosynthesis and metabolism

[Reactions]
  Paragloboside => IV4Gala-nLc4-Cer. UDP-D-galactose + Paragloboside <=> UDP + IV4Gala-nLc4-Cer (R11375, EC 2.4.1.228). Catalysed by lactosylceramide 4-alpha-galactosyltransferase: 115750430, 115756202.
